Subunit: VAT1L
Organism: Homo sapiens

Predicted complexes listed under this subunit:
C11orf24, VAT1L [hu.MAP2, hu.MAP3]